Purine salvage in Serpentinimonas raichei A1

Genome GCF_000828895.1 (Betaproteobacteria); 1 of 5 orthologous groups present.

- Apt, Adenine/guanine phosphoribosyltransferases (COG0503; EC 2.4.2.7): SRAA_RS09235 (WP_029462619.1, 181 aa)
  AMP + diphosphate = 5-phospho-alpha-D-ribose 1-diphosphate + adenine
Not found in this genome: DeoD (COG0813), XapA (COG0005), HptA (COG0634), Hpt1 (COG2236)
